L-alanine degradation via dehydrogenase pathway in Rhodococcoides kyotonense

Class: Amino-acid degradation. Proteins placed by automatic annotation (unreviewed entries).

Sub-pathway: NH(3) and pyruvate from L-alanine
Step 1 of 1: alanine dehydrogenase (EC 1.4.1.1). Genes: A3K89_05195 (A0A177YH15), SAMN05421642_113139 (A0A239LLL0)
  L-alanine + NAD(+) + H2O = pyruvate + NH4(+) + NADH + H(+) [RHEA:18405]
